# KBTBD12
Organism: Homo sapiens
Evidence: text mining, prediction, high-throughput screens or automatic expansion of pathway diagrams; not curated as such by hand
Identifier: Q3ZCT8
Protein name: Kelch repeat and BTB domain-containing protein 12

Text-mined or predicted regulation:
1. Transcription factors without a cited paper, each regulates transcription of KBTBD12: CEBPA, CTCF, EGR1, ESR1, FOS, FOXA1, GATA3, HNF4A, PRDM14, STAT1, TFAP2C, TP53, VDR [PAZAR, DoRothEA confidence D]; NFYB [ReMap, DoRothEA confidence D]

Intercellular roles and location: intracellular